Glycolate biosynthesis in Ancylobacter aquaticus

Class: Organic acid metabolism. Proteins placed by automatic annotation (unreviewed entries).

Sub-pathway: glycolate from 2-phosphoglycolate
Step 1 of 1: phosphoglycolate phosphatase (EC 3.1.3.18). Genes: EV667_1584 (A0A4R1I7S2)
  2-phosphoglycolate + H2O = glycolate + phosphate [RHEA:14369]
